# Exopolysaccharide biosynthesis - Sinorhizobium prairiense
KEGG pathway spre00543
Organism: Sinorhizobium prairiense (Prokaryotes > Bacteria > Alphaproteobacteria > Sinorhizobium)
Projected from a reference pathway through KEGG orthologs, so not all of it need apply to this organism.
Only part of this genome's gene assignments is listed here.
Class: Metabolism > Glycan biosynthesis and metabolism

[Genes]
* cysE (N0Q91_10345): serine O-acetyltransferase [K00640; EC 2.3.1.30]
